Organism: Agrobacterium tumefaciens str. B6. Proteins placed by automatic annotation (unreviewed entries).

Sub-pathway: N(2)-acetyl-L-ornithine from L-glutamate
Step 1 of 4: amino-acid N-acetyltransferase (EC 2.3.1.1); glutamate N-acetyltransferase (EC 2.3.1.35). Genes: argJ (AGR4A_Lc40294, A0A822V934)
  L-glutamate + acetyl-CoA = N-acetyl-L-glutamate + CoA + H(+) [RHEA:24292]
  N(2)-acetyl-L-ornithine + L-glutamate = N-acetyl-L-glutamate + L-ornithine [RHEA:15349]
Step 2 of 4: acetylglutamate kinase (EC 2.7.2.8). Genes: argB (AGR4A_Cc30320, A0A822V1U3)
  N-acetyl-L-glutamate + ATP = N-acetyl-L-glutamyl 5-phosphate + ADP [RHEA:14629]
Step 3 of 4: N-acetyl-gamma-glutamyl-phosphate reductase (EC 1.2.1.38). Genes: argC (AGR4A_Cc80271, A0A822V3D3)
  N-acetyl-L-glutamate 5-semialdehyde + phosphate + NADP(+) = N-acetyl-L-glutamyl 5-phosphate + NADPH + H(+) [RHEA:21588]
Step 4 of 4: acetylornithine transaminase (EC 2.6.1.11). Genes: argD (AGR4A_Cc40002, A0A822V3X2)
  N(2)-acetyl-L-ornithine + 2-oxoglutarate = N-acetyl-L-glutamate 5-semialdehyde + L-glutamate [RHEA:18049]

Sub-pathway: carbamoyl phosphate from bicarbonate
Step 1 of 1: carbamoyl-phosphate synthase (glutamine-hydrolyzing) (EC 6.3.5.5). Genes: carA (AGR4A_Cc210053, A0A822V1R3)
  hydrogencarbonate + L-glutamine + 2 ATP + H2O = carbamoyl phosphate + L-glutamate + 2 ADP + phosphate + 2 H(+) [RHEA:18633]
  L-glutamine + H2O = L-glutamate + NH4(+) [RHEA:15889]

Sub-pathway: L-arginine from L-ornithine and carbamoyl phosphate
Step 2 of 3: argininosuccinate synthase (EC 6.3.4.5). Genes: argG (AGR4A_Cc20116, A0A822UZE1)
  L-citrulline + L-aspartate + ATP = 2-(N(omega)-L-arginino)succinate + AMP + diphosphate + H(+) [RHEA:10932]
Step 3 of 3: argininosuccinate lyase (EC 4.3.2.1). Genes: argH (AGR4A_Lc40369, A0A822V721), argH (AGR4A_Lc130055, A0A822V7C9)
  2-(N(omega)-L-arginino)succinate = fumarate + L-arginine [RHEA:24020]

Pathway: L-arginine biosynthesis (amino-acid biosynthesis) in Agrobacterium tumefaciens str. B6.
